Organism: Oceanobacillus oncorhynchi. Proteins placed by automatic annotation (unreviewed entries).

Sub-pathway: N-formimidoyl-L-glutamate from L-histidine
Step 1 of 3: histidine ammonia-lyase (EC 4.3.1.3). Genes: hutH (BN997_00853, A0A0A1MMY9)
  L-histidine = trans-urocanate + NH4(+) [RHEA:21232]
Step 2 of 3: urocanate hydratase (EC 4.2.1.49). Genes: hutU (BN997_00848, A0A0A1MMY5)
  4-imidazolone-5-propanoate = trans-urocanate + H2O [RHEA:13101]
Step 3 of 3: imidazolonepropionase (EC 3.5.2.7). Genes: hutI_3 (BN997_00849, A0A0A1MD66)
  4-imidazolone-5-propanoate + H2O = N-formimidoyl-L-glutamate [RHEA:23660]

Pathway: L-histidine degradation into L-glutamate (amino-acid degradation) in Oceanobacillus oncorhynchi.
